MapMan bin: Coenzyme metabolism > iron-sulfur cluster assembly machinery > plastidial SUF system > transfer phase > redox-dependent regulator (BolA4)
Species: Malus domestica
Database: MapMan bin assignment (PLAZA 5.0)
Identifier: 7.11.1.2.5
Parent bin: Coenzyme metabolism > iron-sulfur cluster assembly machinery > plastidial SUF system > transfer phase

Genes assigned to this bin (2):
- MD08G1049500
- MD15G1045100
